# DNA replication - Acetobacter senegalensis
KEGG pathway asz03030
Organism: Acetobacter senegalensis (Prokaryotes > Bacteria > Alphaproteobacteria > Acetobacter)
The steps and any description are KEGG's general ones. This genome's genes are matched to them by orthology.
Class: Genetic Information Processing > Replication and repair

## Genes
  dnaQ (ASN_303): DNA polymerase III epsilon subunit [K02342; EC 2.7.7.7]
  dnaE (ASN_1751): DNA polymerase III subunit alpha [K02342; EC 2.7.7.7]
  ASN_2573: DNA polymerase III subunit epsilon [K02342; EC 2.7.7.7]
  dnaE (ASN_674): DNA polymerase III subunit alpha [K02337; EC 2.7.7.7]
  dnaX (ASN_1565): DNA polymerase III subunit gamma/tau [K02343; EC 2.7.7.7]
  holB (ASN_3714): DNA polymerase III subunit delta [K02341; EC 2.7.7.7]
  holA (ASN_1404): DNA polymerase III subunit delta [K02340; EC 2.7.7.7]
  holC (ASN_434): DNA polymerase III subunit chi [K02339; EC 2.7.7.7]
  dnaN (ASN_3618): DNA polymerase III subunit beta [K02338; EC 2.7.7.7]
  dnaB (ASN_2913): replicative DNA helicase [K02314; EC 5.6.2.3]
  dnaG (ASN_164): DNA primase [K02316; EC 2.7.7.101]
  ssb (ASN_2385): single-strand binding protein [K03111]
  ssb (ASN_1761): single-strand binding protein [K03111]
  ssb (ASN_1825): single-strand binding protein [K03111]
  ASN_1P27: hypothetical protein [K03111]
  rnhA (ASN_719): ribonuclease HI [K03469; EC 3.1.26.4]
  rnhB (ASN_188): ribonuclease HII [K03470; EC 3.1.26.4]
  polA (ASN_825): DNA polymerase I [K02335; EC 2.7.7.7]
  ligA (ASN_618): DNA ligase (NAD+) [K01972; EC 6.5.1.2]
